A KEGG organism pathway
Organism: Camelus dromedarius (Arabian camel) (Eukaryotes > Animals > Mammals > Artiodactyla)
The steps and any description are KEGG's general ones. This genome's genes are matched to them by orthology.

[Interactions and regulation (reference wiring, genes placed by orthology)]
Key: -> activation, -| inhibition, => induced expression, =| repressed expression, --- binding, -+- dissociation, ..> indirect effect, -/- lost interaction, ... state change.
IRAK4 --- MYD88; IRAK1
IRAK1 phosphorylates NFKBIA
NFKBIA --- REL
BTRC/FBXW11 -> NFKBIA (ubiquitination)
DUOX1/DUOX2 -> Hydrogen peroxide
MAP3K4 -> MAP2K3 (phosphorylation)
MAP2K3 -> MAPK11 group (MAPK11, MAPK12, MAPK13, MAPK14) (phosphorylation)
MAPK11 group -> ATF2 (phosphorylation)
UBE2D3/UBE2D1/UBE2D2 --- UBE2V1/UBE2V2/105090913 [UBE2V]; BIRC2/BIRC3
UBE2V1/UBE2V2/105090913 [UBE2V] --- UBE2N
BIRC2/BIRC3 --- UBE2N
BIRC2/BIRC3 --- CASP8 (ubiquitination)
CASP8 --- FADD
MAP3K7 -> MAP2K7 (phosphorylation)
MAP3K7 --- TAB2
MAP2K7 -> MAPK10/MAPK8/MAPK9 (phosphorylation)
IKBKB -> NFKB1 (phosphorylation)
FAF1 -| NFKB1

[Genes]
PGLYRP3 (105089703): peptidoglycan recognition protein [K01446]
PGLYRP1 (105104021): peptidoglycan recognition protein [K01446]
PGLYRP2 (105105135): peptidoglycan recognition protein [K01446]
FADD (105104389): LOW QUALITY PROTEIN: FAS-associated death domain protein [K02373]
NFKB1 (105089560): nuclear factor NF-kappa-B p105 subunit isoform X1 [K02580]
BTRC (105084335): F-box/WD repeat-containing protein 1A isoform X1 [K03362]
FBXW11 (105089376): F-box/WD repeat-containing protein 11 isoform X1 [K03362]
CASP8 (105099181): caspase-8 [K04398; EC 3.4.22.61]
TAB2 (105100906): TGF-beta-activated kinase 1 and MAP3K7-binding protein 2 isoform X1 [K04404]
MAP3K7 (105095522): mitogen-activated protein kinase kinase kinase 7 isoform X1 [K04427; EC 2.7.11.25]
MAP3K4 (105086293): mitogen-activated protein kinase kinase kinase 4 isoform X1 [K04428; EC 2.7.11.25]
MAP2K7 (105087572): dual specificity mitogen-activated protein kinase kinase 7 isoform X1 [K04431; EC 2.7.12.2]
MAP2K3 (105100607): dual specificity mitogen-activated protein kinase kinase 3 isoform X2 [K04432; EC 2.7.12.2]
MAPK10 (105091591): mitogen-activated protein kinase 10 isoform X4 [K04440; EC 2.7.11.24]
MAPK8 (105094659): mitogen-activated protein kinase 8 isoform X1 [K04440; EC 2.7.11.24]
MAPK9 (105100625): mitogen-activated protein kinase 9 isoform X1 [K04440; EC 2.7.11.24]
MAPK11 (105090355): mitogen-activated protein kinase 11 [K04441; EC 2.7.11.24]
MAPK12 (105090356): mitogen-activated protein kinase 12 isoform X1 [K04441; EC 2.7.11.24]
MAPK13 (105101337): mitogen-activated protein kinase 13 isoform X2 [K04441; EC 2.7.11.24]
MAPK14 (105101338): mitogen-activated protein kinase 14 isoform X1 [K04441; EC 2.7.11.24]
JUN (105092850): LOW QUALITY PROTEIN: transcription factor AP-1 [K04448]
ATF2 (105097571): cyclic AMP-dependent transcription factor ATF-2 [K04450]
MYD88 (105090692): myeloid differentiation primary response protein MyD88 isoform X1 [K04729]
IRAK1 (105098727): LOW QUALITY PROTEIN: interleukin-1 receptor-associated kinase 1 [K04730; EC 2.7.11.1]
IRAK4 (105097094): interleukin-1 receptor-associated kinase 4 [K04733; EC 2.7.11.1]
NFKBIA (105092140): NF-kappa-B inhibitor alpha [K04734]
UBE2D3 (105089563): ubiquitin-conjugating enzyme E2 D3 isoform X1 [K06689; EC 2.3.2.23]
UBE2D1 (105093894): ubiquitin-conjugating enzyme E2 D1 isoform X1 [K06689; EC 2.3.2.23]
UBE2D2 (105098116): ubiquitin-conjugating enzyme E2 D2 [K06689; EC 2.3.2.23]
IKBKB (105086448): inhibitor of nuclear factor kappa-B kinase subunit beta [K07209; EC 2.7.11.10]
REL (105097239): proto-oncogene c-Rel isoform X1 [K09254]
ANK2 (105089929): ankyrin-2 isoform X1 [K09255]
UBE2N (105097410): ubiquitin-conjugating enzyme E2 N isoform X3 [K10580; EC 2.3.2.23]
UBE2V1 (105087875): ubiquitin-conjugating enzyme E2 variant 1 isoform X1 [K10704]
105090913: LOW QUALITY PROTEIN: ubiquitin-conjugating enzyme E2 variant 1-like [K10704]
UBE2V2 (105095921): ubiquitin-conjugating enzyme E2 variant 2 isoform X3 [K10704]
DUOX1 (105101748): dual oxidase 1 isoform X1 [K13411; EC 1.6.3.1, 1.11.1.-]
DUOX2 (105101749): LOW QUALITY PROTEIN: dual oxidase 2 [K13411; EC 1.6.3.1, 1.11.1.-]
BIRC2 (105087177): baculoviral IAP repeat-containing protein 2 [K16060]
BIRC3 (105087178): baculoviral IAP repeat-containing protein 3 [K16060]
FAF1 (105092948): FAS-associated factor 1 [K20703]

This pathway is Toll and Imd signaling pathway - Camelus dromedarius (Arabian camel).
KEGG pathway cdk04624
Class: Organismal Systems > Immune system
